Organism: Capronia coronata CBS 617.96. Proteins placed by automatic annotation (unreviewed entries).

Sub-pathway: L-homocysteine from S-adenosyl-L-homocysteine
Step 1 of 1: adenosylhomocysteinase (EC 3.13.2.1). Genes: A1O1_05474 (W9Z208)
  S-adenosyl-L-homocysteine + H2O = L-homocysteine + adenosine [RHEA:21708]

Pathway: L-homocysteine biosynthesis (amino-acid biosynthesis) in Capronia coronata CBS 617.96.
